Organism: Myroides profundi D25, genome GCF_000833025.1 (Bacteroidota); 2 of 7 orthologous groups of one pathway present.

- Dut, dUTP pyrophosphatase (dUTPase) (COG0756; EC 3.6.1.23): MPR_RS17740 (WP_006258022.1, 145 aa)
  dUTP + H2O = dUMP + diphosphate + H(+)
- ThyA, Thymidylate synthase (COG0207; EC 2.1.1.45): MPR_RS03195 (WP_006257244.1, 274 aa)
  dUMP + (6R)-5,10-methylene-5,6,7,8-tetrahydrofolate = 7,8-dihydrofolate + dTMP
Not found in this genome: NrdD (COG1328), Dcd (COG0717), Dut2 (COG4508), ThyX (COG1351), Tmk (COG0125)

Pathway or system: Thymidylate biosynthesis.
